Organism: Panicum hallii
Source: MapMan bin assignment (PLAZA 5.0)

Genes assigned to this bin (1):
- Pahal.1G103400

MapMan bin: Protein translocation > peroxisome > importomer translocation system > cargo-receptor system > component Pex7
Identifier: 23.4.1.1.2
Parent bin: Protein translocation > peroxisome > importomer translocation system > cargo-receptor system
